Quorum sensing - Akkermansia biwaensis
KEGG pathway abiw02024
Organism: Akkermansia biwaensis (Prokaryotes > Bacteria > Verrucomicrobiota > Akkermansia)
Projected from a reference pathway through KEGG orthologs, so not all of it need apply to this organism.
Class: Cellular Processes > Cellular community - prokaryotes

Quorum sensing (QS) is a regulatory system that allows bacteria to share information about cell density and adjust gene expression accordingly. All QS bacteria produce and release chemical signal molecules called autoinducers (AIs) that increase in concentration as a function of cell density. The most commonly studied AIs belong to one of the following three categories: acylated homoserine lactones, also referred to as AI-1, used by Gram-negative bacteria; peptide signals, used by Gram-positive bacteria; and AI-2, used by both Gram-negative and Gram-positive bacteria. QS can be divided into at least 4 steps: production of AIs by the bacterial cell; release of AIs, either actively or passively, into the surrounding environment; recognition of AIs by specific receptors; and leading to changes in gene regulation once they exceed a threshold concentration. The processes controlled by QS include virulence, competence, conjugation, antibiotic production, motility, sporulation, and biofilm formation.

[Genes]
Abiwalacus_02290: anthranilate synthase component I [K01657; EC 4.1.3.27]
Abiwalacus_24400: aminodeoxychorismate/anthranilate synthase component II [K01658; EC 4.1.3.27]
aroG (Abiwalacus_10590): phospho-2-dehydro-3-deoxyheptonate aldolase [K01626; EC 2.5.1.54]
kdpE (Abiwalacus_09640): DNA-binding response regulator [K07667]
gadA (Abiwalacus_14910): glutamate decarboxylase [K01580; EC 4.1.1.15]
Abiwalacus_19270: amino acid transporter [K20265]
ribD (Abiwalacus_09840): riboflavin biosynthesis protein RibD [K11752; EC 3.5.4.26, 1.1.1.193]
Abiwalacus_14710: RND transporter [K18139]
Abiwalacus_19360: RND transporter [K18139]
Abiwalacus_17680: hypothetical protein [K15580]
Abiwalacus_17690: ABC transporter [K15581]
Abiwalacus_17700: peptide ABC transporter permease [K15582]
Abiwalacus_05760: peptide ABC transporter ATP-binding protein [K15583]
Abiwalacus_19830: ABC transporter ATP-binding protein [K02031]
Abiwalacus_07790: peptide ABC transporter ATP-binding protein [K02032]
Abiwalacus_19820: ABC transporter ATP-binding protein [K02032]
Abiwalacus_04890: hypothetical protein [K03217]
Abiwalacus_02600: protein translocase subunit SecDF [K12257]
Abiwalacus_10570: hypothetical protein [K03075]
secY (Abiwalacus_10990): protein translocase subunit SecY [K03076]
secA (Abiwalacus_25420): protein translocase subunit SecA [K03070; EC 7.4.2.8]
ftsY (Abiwalacus_14260): signal recognition particle receptor FtsY [K03110]
ffh (Abiwalacus_25120): signal recognition particle protein [K03106; EC 3.6.5.4]

[Compounds on the reference map, across all species]
Oxygen; Orthophosphate; Sulfate; Succinate semialdehyde; 4-Aminobutanoate; L-Noradrenaline; L-Adrenaline; L-Fucose; N-Butyryl-L-homoserine lactone; N-(3-Oxooctanoyl)homoserine lactone; N-Heptanoylhomoserine lactone; N-(3-Hydroxy-7-cis-tetradecenoyl)homoserine lactone; 2-Heptyl-3-hydroxy-quinolone; AI-2; 3',5'-Cyclic diGMP; CAI-1; N-Acyl-L-homoserine lactone; cis-11-Methyl-2-dodecenoic acid; 2-Heptyl-4(1H)-quinolone; N-(4-Coumaroyl)-L-homoserine lactone; (4S)-4-Hydroxy-5-phosphooxypentane-2,3-dione; N-(3-Hydroxybutanoyl)-L-homoserine lactone; N-Hexanoyl-L-homoserine lactone; N-(3-Oxohexanoyl)-L-homoserine lactone; N-Octanoyl-L-homoserine lactone; N-3-Hydroxyoctanoyl-L-homoserine lactone; N-3-Oxo-dodecanoyl-L-homoserine lactone; cis-2-Dodecenoic acid; AIP-1; CSP; CSP; Blp; SHP2; SHP3; cCF10; iCF10; cAD1; iAD1; ComX pheromone; PhrA pentapeptide; PhrC pentapeptide; PhrE pentapeptide; PhrF pentapeptide; PhrG pentapeptide; PhrH pentapeptide; PhrK pentapeptide; NprX peptide; PapR peptide; AIP-2; AIP-3; AIP-4; AgrD peptide; AgrD1 peptide; GBAP; R-THMF

[Related pathways]
Flagellar assembly
